Organism: Jeotgalibaca dankookensis. Proteins placed by automatic annotation (unreviewed entries).

Sub-pathway: D-ribose 5-phosphate from D-ribulose 5-phosphate (non-oxidative stage)
Step 1 of 1: ribose-5-phosphate isomerase (EC 5.3.1.6). Genes: rpiA (BW727_101272, A0A1S6IQ38)
  aldehydo-D-ribose 5-phosphate = D-ribulose 5-phosphate [RHEA:14657]

Sub-pathway: D-ribulose 5-phosphate from D-glucose 6-phosphate (oxidative stage)
Step 1 of 3: glucose-6-phosphate dehydrogenase (NADP(+)) (EC 1.1.1.49); glucose-6-phosphate dehydrogenase [NAD(P)(+)] (EC 1.1.1.363). Genes: zwf_1 (BW727_100593, A0A1S6IN60)
  D-glucose 6-phosphate + NADP(+) = 6-phospho-D-glucono-1,5-lactone + NADPH + H(+) [RHEA:15841]
Step 3 of 3: phosphogluconate dehydrogenase (NADP(+)-dependent, decarboxylating) (EC 1.1.1.44). Genes: gnd (BW727_100607, A0A1S6IN95)
  6-phospho-D-gluconate + NADP(+) = D-ribulose 5-phosphate + CO2 + NADPH [RHEA:10116]

Pathway: pentose phosphate pathway (carbohydrate degradation) in Jeotgalibaca dankookensis.
